Pantothenate/CoA biosynthesis in Candidatus Nitrosomarinus catalina SPOT01

Genome GCF_002156965.1 (Nitrososphaerota); 6 of 13 orthologous groups present.

- PanB, Ketopantoate hydroxymethyltransferase (COG0413; EC 2.1.2.11): NMSP_RS07860 (WP_086908220.1, 271 aa)
  (6R)-5,10-methylene-5,6,7,8-tetrahydrofolate + 3-methyl-2-oxobutanoate + H2O = 2-dehydropantoate + (6S)-5,6,7,8-tetrahydrofolate
- aPPS, Archaeal pantothenate synthetase (pantoate--beta-alanine ligase, ADP-forming) (COG1701; EC 6.3.2.44): NMSP_RS07855 (WP_086908219.1, 246 aa)
  (R)-pantoate + beta-alanine + ATP = (R)-pantothenate + ADP + phosphate + H(+)
- PoK, Archaeal pantoate kinase (COG1829; EC 2.7.1.169): NMSP_RS07850 (WP_086908442.1, 298 aa)
  (R)-pantoate + ATP = (R)-4-phosphopantoate + ADP + H(+)
- CoaBC, Phosphopantothenoylcysteine synthetase (COG0452; EC 4.1.1.36;EC 6.3.2.5): NMSP_RS07865 (WP_086908221.1, 412 aa)
  N-[(R)-4-phosphopantothenoyl]-L-cysteine + H(+) = (R)-4'-phosphopantetheine + CO2; (R)-4'-phosphopantothenate + L-cysteine + CTP = N-[(R)-4-phosphopantothenoyl]-L-cysteine + CMP + diphosphate + H(+)
- CAB4, Phosphopantetheine adenylyltransferase (COG1019; EC 2.7.7.3): NMSP_RS01320 (WP_086907108.1, 158 aa)
  (R)-4'-phosphopantetheine + ATP + H(+) = 3'-dephospho-CoA + diphosphate
- CoaE, Dephospho-CoA kinase (COG0237; EC 2.7.1.24): NMSP_RS08150 (WP_086908271.1, 183 aa)
  3'-dephospho-CoA + ATP = ADP + CoA + H(+)
Not found in this genome: PanE (COG1893), PanD (COG0853), GadA (COG0076), PanC (COG0414), CoaA (COG1072), PanK (COG5146), CoaD (COG0669)
